# Photosynthesis > photophosphorylation > photosystem II > assembly > chaperone-like assembly factor (SCO2/CYO1)

Organism: Carica papaya
Source: MapMan bin assignment (PLAZA 5.0)

Genes assigned to this bin (1):
- Cpa.g.sc62.15

Identifier: 1.1.1.3.16
Parent bin: Photosynthesis > photophosphorylation > photosystem II > assembly
